EMBL GEMs Pseudovibrio ascidiaceicola DSM 16392: Inorganic Ion Transport and Metabolism
Organism: Pseudovibrio ascidiaceicola DSM 16392
31 reactions and 28 genes.
The model file names no subsystems; reactions are grouped by the subsystem or pathway that their identifiers have in BiGG, VMH, KEGG or MetaCyc, so a group may be only a fragment of its pathway.

reaction | equation | compartment | EC | gene rule | PMID
Calcium (Ca+2) transport out via proton antiport (periplasm) | Calcium [cytosol] + H+ [periplasm] → H+ [cytosol] + Calcium [periplasm] | several | - | WP_093517207.1 | -
Calcium / sodium antiporter (1:1) | Calcium [cytosol] + Sodium [periplasm] ⇌ Sodium [cytosol] + Calcium [periplasm] | several | - | WP_093518203.1 | -
Chloride transport out via proton antiport (2:1) (periplasm) | H+ [cytosol] + 2 Chloride [periplasm] → 2 Chloride [cytosol] + H+ [periplasm] | several | - | WP_093517960.1 | -
Cobalt (Co+2) transport out via proton antiport (periplasm) | Co2+ [cytosol] + H+ [periplasm] → H+ [cytosol] + Co2+ [periplasm] | several | - | WP_063308956.1 | -
Cuprous Oxidase (Cu+1) | 4 Cu+ + 4 H+ + O2 → 4 Cu2+ + 2 H2O | periplasm | 1.16.3 | WP_093520488.1 or WP_093523179.1 | -
Copper transport in via permease (no H+) | Cu2+ [periplasm] → Cu2+ [cytosol] | several | - | - | -
FMNH2-dependent monooxygenase (methanesulfonate) | Reduced FMN + Methanesulfonate + O2 → Formaldehyde + FMN + H+ + H2O + Sulfite | cytosol | 1.14.14.5 | - | -
Fe-enterobactin transport via ABC system (periplasm) | ATP [cytosol] + H2O [cytosol] + Fe-enterobactin [periplasm] → ADP [cytosol] + Fe-enterobactin [cytosol] + H+ [cytosol] + Phosphate [cytosol] | several | 3.6.3.34 | - | -
Fe-enterobactin reduction (Fe(III)-unloading) | Flavin adenine dinucleotide reduced + 2 Fe-enterobactin → 2 Enterochelin + Flavin adenine dinucleotide oxidized + 2 Fe2+ + 2 H+ | cytosol | - | - | -
Iron (Fe+2) transport out via proton antiport (periplasm) | Fe2+ [cytosol] + H+ [periplasm] → H+ [cytosol] + Fe2+ [periplasm] | several | - | WP_063308956.1 | -
Iron (II) transport via ABC system (periplasm) | ATP [cytosol] + H2O [cytosol] + Fe2+ [periplasm] → ADP [cytosol] + Fe2+ [cytosol] + H+ [cytosol] + Phosphate [cytosol] | several | - | WP_093517665.1 or WP_093520944.1 | -
Ferroxidase | 4 Fe2+ + 4 H+ + O2 → 4 Fe3+ + 2 H2O | periplasm | 1.16.3.1 | WP_093520488.1 or WP_093523179.1 | -
Iron (III) transport via ABC system (periplasm to cytoplasm) | ATP [cytosol] + H2O [cytosol] + Fe3+ [periplasm] → ADP [cytosol] + Fe3+ [cytosol] + H+ [cytosol] + Phosphate [cytosol] | several | 3.6.3.30 | WP_057466249.1 and WP_093518706.1 and WP_093518708.1 | -
Enterochelin transport (secretion periplasm) | Enterochelin [periplasm] + H+ [periplasm] → H+ [cytosol] + Enterochelin [extracellular space] | several | - | WP_093520976.1 | -
Magnesium (Mg+2) ABC transporter (ubtake, periplasm) | ATP [cytosol] + H2O [cytosol] + Magnesium [periplasm] → ADP [cytosol] + H+ [cytosol] + Magnesium [cytosol] + Phosphate [cytosol] | several | 3.6.3.2 | WP_093523420.1 | -
Manganese (Mn+2) transport out via proton antiport (periplasm) | Mn2+ [cytosol] + H+ [periplasm] → H+ [cytosol] + Mn2+ [periplasm] | several | - | WP_063308956.1 | -
Molybdate transport via ABC system (periplasm) | ATP [cytosol] + H2O [cytosol] + Molybdate [periplasm] → ADP [cytosol] + H+ [cytosol] + Molybdate [cytosol] + Phosphate [cytosol] | several | 3.6.3.29 | WP_093519797.1 and WP_093519799.1 and WP_093519801.1 | -
Sodium transport out via proton antiport (cytoplasm to periplasm) | Sodium [cytosol] + H+ [periplasm] → H+ [cytosol] + Sodium [periplasm] | several | - | WP_093517207.1 or WP_093517970.1 or WP_093518220.1 | -
Ammonia reversible transport (periplasm) | Ammonium [periplasm] ⇌ Ammonium [cytosol] | several | - | none (spontaneous) | -
Nickle (Ni+2) transport out via proton antiport (periplasm) | Nickel [cytosol] + H+ [periplasm] → H+ [cytosol] + Nickel [periplasm] | several | - | WP_063308956.1 | -
Nitrate transport in via nitrite antiport (periplasm) | Nitrite [cytosol] + Nitrate [periplasm] → Nitrate [cytosol] + Nitrite [periplasm] | several | - | WP_093516735.1 | -
NO transport (diffusion) | Nitric oxide [periplasm] ⇌ Nitric oxide [cytosol] | several | - | none (spontaneous) | -
O2 transport via diffusion (periplasm) | O2 [periplasm] ⇌ O2 [cytosol] | several | - | none (spontaneous) | -
Salmochelin S4 Fe III transport via ABC system periplasm | ATP [cytosol] + H2O [cytosol] + Salmochelin-S4-Fe-III [periplasm] → ADP [cytosol] + H+ [cytosol] + Phosphate [cytosol] + Salmochelin-S4-Fe-III [cytosol] | several | - | - | -
Salmochelin S4 Fe III reduction Fe III unloading | Flavin adenine dinucleotide reduced + 2 Salmochelin-S4-Fe-III → Flavin adenine dinucleotide oxidized + 2 Fe2+ + 2 H+ + 2 Salmochelin-S4 | cytosol | - | - | -
Salmochelin S4 transport secretion periplasm | H+ [periplasm] + Salmochelin-S4 [periplasm] → H+ [cytosol] + Salmochelin-S4 [extracellular space] | several | - | - | -
Sulfate transport via ABC system (periplasm) | ATP [cytosol] + H2O [cytosol] + Sulfate [periplasm] → ADP [cytosol] + H+ [cytosol] + Phosphate [cytosol] + Sulfate [cytosol] | several | 3.6.3.25 | WP_093519797.1 and WP_093519799.1 and WP_093519801.1 | -
Potassium transport in via proton symport (periplasm) | H+ [periplasm] + Potassium [periplasm] → H+ [cytosol] + Potassium [cytosol] | several | - | WP_057466224.1 or WP_063309352.1 or WP_093518644.1 or (WP_057466224.1 and WP_093521560.1) | -
Potassium transport out via proton antiport (periplasm) | Potassium [cytosol] + H+ [periplasm] → H+ [cytosol] + Potassium [periplasm] | several | - | WP_093517207.1 or WP_093517460.1 or WP_093517871.1 or WP_093518220.1 | -
Zinc (Zn+2) transport out via proton antiport (periplasm) | Zinc [cytosol] + H+ [periplasm] → H+ [cytosol] + Zinc [periplasm] | several | - | WP_063308956.1 | -
Zinc (Zn+2) transport via ABC system (periplasm) | ATP [cytosol] + H2O [cytosol] + Zinc [periplasm] → ADP [cytosol] + H+ [cytosol] + Phosphate [cytosol] + Zinc [cytosol] | several | 3.6.3.5 | WP_093518586.1 and WP_093518588.1 and WP_093522157.1 | -